Lipoprotein biosynthesis (diacylglyceryl transfer) in Dietzia lutea

Class: Protein modification. Proteins placed by automatic annotation (unreviewed entries).

Member: phosphatidylglycerol--prolipoprotein diacylglyceryl transferase (EC 2.5.1.145). Genes: lgt (A6035_06900, A0A2S1R6R8)
  L-cysteinyl-[prolipoprotein] + a 1,2-diacyl-sn-glycero-3-phospho-(1'-sn-glycerol) = an S-1,2-diacyl-sn-glyceryl-L-cysteinyl-[prolipoprotein] + sn-glycerol 1-phosphate + H(+) [RHEA:56712]
